EMBL GEMs Paracoccus versutus DSM 582: Amino Acid Metabolism
Organism: Paracoccus versutus DSM 582
4 reactions and 5 genes.
The model file names no subsystems; reactions are grouped by the subsystem or pathway that their identifiers have in BiGG, VMH, KEGG or MetaCyc, so a group may be only a fragment of its pathway.

1. L-alanine dehydrogenase (ALAD_L), EC 1.4.1.1
   L-Alanine + H2O + Nicotinamide adenine dinucleotide => H+ + Nicotinamide adenine dinucleotide - reduced + Ammonium + Pyruvate  (cytosol)
   Genes: WP_036761077.1

2. Carboxyspermidine dehydrogenase (CSPMDDH), EC 1.5.1.43
   L-Aspartate 4-semialdehyde + H+ + Nicotinamide adenine dinucleotide phosphate - reduced + Putrescine => H2O + Nicotinamide adenine dinucleotide phosphate + Carboxyspermidine  (cytosol)
   Genes: WP_036748995.1

3. Carboxynorspermidine decarboxylase (CSPMDDC), EC 4.1.1.96
   H+ + Carboxyspermidine => CO2 + Spermidine  (cytosol)
   Genes: WP_036749002.1

4. Ornithine transacetylase (ORNTAC), EC 2.3.1.35
   N2-Acetyl-L-ornithine + L-Glutamate <=> N-Acetyl-L-glutamate + Ornithine  (cytosol)
   Genes: WP_036752593.1 or WP_084197267.1

Genes: WP_036761077.1, WP_036749002.1, WP_036748995.1, WP_036752593.1, WP_084197267.1